# MSS51
Organism: Homo sapiens
Evidence: text mining, prediction, high-throughput screens or automatic expansion of pathway diagrams; not curated as such by hand
Identifier: Q4VC12
Protein name: Putative protein MSS51 homolog, mitochondrial

Text-mined or predicted regulation:
- Transcription factors without a cited paper, each regulates transcription of MSS51: FOS [PAZAR, DoRothEA confidence D]